EMBL GEMs Hylemonella gracilis ATCC 19624: Exchange and demand reactions
Organism: Hylemonella gracilis ATCC 19624
140 reactions.

Boundary reactions, extracellular space, both ways: (S)-Propane-1,2-diol; D-Glucose; H2O; 2-Dehydro-D-gluconate; H+; 2-Phosphoglycolate; 3,4-Dihydroxybenzoate; 3,4-Dihydroxy-trans-cinnamate; L-Leucine; L-alanine-D-glutamate-meso-2,6-diaminoheptanedioate; 4-Aminobenzoate; Chloride; L-alanine-D-glutamate-meso-2,6-diaminoheptanedioate-D-alanine; L Arabinitol; Acetaldehyde; Acetate; Phosphate; R Acetoin; Ammonium; Acetamide; D-Alanyl-D-alanine; L-Asparagine; L-Glutamine; L-Arginine; Maltose; N-Acetyl-D-glucosamine(anhydrous)N-Acetylmuramic acid; Fe3+; L-Lysine; Arsenite; Arsenate; Potassium; L-Proline; Methanol; Butanol; Butanesulfonate; Butanesulfonate; Butyrate (n-C4:0); Benzoate; Calcium; 1,5-Diaminopentane; Choline sulfate; Citrate; Magnesium; Mn2+; Co2+; Zinc; Succinate; Formate; Cold adapted KDO(2)-lipid (A); Oxalate; CO2; Coniferol; Cu2+; Cu+; Cyanate; O2; L-Glutamate; Diacetyl; Decanoate (n-C10:0); D-Lactate; Phosphoethanolamine KDO(2)-lipid (A); D-Galacturonate; Ethanesulfonate; Ethanesulfonate; Ethanol; H2; Fe2+; Enterochelin; Fe-enterobactin; Folate; D-Fructose; Sn-Glycero-3-phosphocholine; Sn-Glycero-3-phospho-1-inositol; Glycerophosphoserine; D-Galactose; D-Galactonate; D Galactarate; D-Galactarate; D-Glucarate; D-Glucuronate; Glycerol 3-phosphate; Glycine betaine; Glycerol 2-phosphate; Glycerol; Guanine; Hydrogen sulfide; Hexanesulfonate; 4-Hydroxyphenylacetate; Hypoxanthine; Hexanoate (n-C6:0); Taurine; Isobutyrate; L-Isoleucine; Myo-Inositol; Isethionic acid; Isethionate; KDO(2)-lipid IV(A); Lactose; L-Cysteate; L-Lactate; Maltoheptaose; D-Mannose 1-phosphate; Melibiose; L-Methionine; Molybdate; Methanesulfonate; Nitrite; Nitrate; Undecaprenyl diphosphate galactose-rhamnose-mannose-abequose-acetyl; Octanoate (n-C8:0); (R)-Pantothenate; Propionate (n-C3:0); L-Prolinylglycine; Putrescine; Pyridoxine; Pyruvate; Sulfate; L-Valine; Spermidine; D-Ribose; D-Sorbitol; Shikimate; Sulfite; Sulfur; Sulfoacetate; Sulfoacetate; Trans 4 Hydroxycinnamate; L-tartrate; Toluene; Trehalose; Thiosulfate; Uracil; D-Xylose.

Boundary reactions, cytosol, leaves the system: 2-Octaprenyl-6-hydroxyphenol; 4-Hydroxy-benzyl alcohol; 5'-deoxyribose; Bis-molybdopterin guanine dinucleotide; Heme O; Lipoate (protein bound); Siroheme.